One subsystem of Corynebacterium-Pseudopelargi (paromita98/RECONSTRUCTION-OF-GENOME-SCALE-METABOLIC-MODEL), a genome-scale metabolic model of Corynebacterium pseudopelargi: 5 reactions and 3 genes.

1. 4-Oxalocrotonate carboxy-lyase, EC 4.1.1.77
   H+ + 4-Oxalocrotonate → CO2 + Oxopent-4-enoate  (cytosol)

2. 2-Hydroxymuconate semialdehyde:NAD+ 6-oxidoreductase, EC 1.2.1.85
   H2O + NAD + 2-Hydroxymuconic semialdehyde ⇌ 2 H+ + NADH + 2-Hydroxymuconate  (cytosol)
   Genes: NZ_CP033898_1_149869_148412 or NZ_CP033898_1_1733882_1732407 or NZ_CP033898_1_1740708_1742141

3. 4-oxalocrotonate tautomerase, EC 5.3.2.6
   2-Hydroxymuconate → (2Z)-5-oxohex-2-enedioate  (cytosol)

4. 4-oxalocrotonate carboxy-lyase, EC 4.1.1.77
   H+ + (2Z)-5-oxohex-2-enedioate → CO2 + 2-keto-4-pentenoate  (cytosol)

5. 2-Oxo-5-methyl-cis-muconate carboxy-lyase, EC 4.1.1.77
   H+ + 2-Oxo-5-methyl-cis-muconate → CO2 + 2-Hydroxy-cis-hex-2,4-dienoate  (cytosol)

Genes: NZ_CP033898_1_149869_148412, NZ_CP033898_1_1733882_1732407, NZ_CP033898_1_1740708_1742141

Subsystem: 4-amino-3-hydroxybenzoate degradation